N-acetylneuraminate degradation in Facklamia languida CCUG 37842

Class: Amino-sugar metabolism. Proteins placed by automatic annotation (unreviewed entries).

Sub-pathway: D-fructose 6-phosphate from N-acetylneuraminate
Step 5 of 5: glucosamine-6-phosphate deaminase (EC 3.5.99.6). Genes: nagB (HMPREF9708_00747, H3NIQ8)
  alpha-D-glucosamine 6-phosphate + H2O = beta-D-fructose 6-phosphate + NH4(+) [RHEA:12172]
